UMP biosynthesis via de novo pathway in Pseudodesulfovibrio mercurii

Class: Pyrimidine metabolism. Proteins placed by automatic annotation (unreviewed entries).

Sub-pathway: (S)-dihydroorotate from bicarbonate
Step 1 of 3: carbamoyl-phosphate synthase (glutamine-hydrolyzing) (EC 6.3.5.5); glutaminase (EC 3.5.1.2). Genes: carA (DND132_3376, F0JKY0)
  hydrogencarbonate + L-glutamine + 2 ATP + H2O = carbamoyl phosphate + L-glutamate + 2 ADP + phosphate + 2 H(+) [RHEA:18633]
  L-glutamine + H2O = L-glutamate + NH4(+) [RHEA:15889]
Step 1 of 3: carbamoyl-phosphate synthase (glutamine-hydrolyzing) (EC 6.3.5.5); carbamoyl-phosphate synthase (ammonia) (EC 6.3.4.16). Genes: carB (DND132_0936, F0JI21)
  hydrogencarbonate + L-glutamine + 2 ATP + H2O = carbamoyl phosphate + L-glutamate + 2 ADP + phosphate + 2 H(+) [RHEA:18633]
  hydrogencarbonate + NH4(+) + 2 ATP = carbamoyl phosphate + 2 ADP + phosphate + 2 H(+) [RHEA:18029]
Step 2 of 3: aspartate carbamoyltransferase (EC 2.1.3.2). Genes: pyrB (DND132_2447, F0JC77)
  carbamoyl phosphate + L-aspartate = N-carbamoyl-L-aspartate + phosphate + H(+) [RHEA:20013]
Step 3 of 3: dihydroorotase (EC 3.5.2.3). Genes: pyrC (DND132_2448, F0JC78), pyrC (DND132_2794, F0JJ98)
  (S)-dihydroorotate + H2O = N-carbamoyl-L-aspartate + H(+) [RHEA:24296]

Sub-pathway: UMP from orotate
Step 1 of 2: orotate phosphoribosyltransferase (EC 2.4.2.10). Genes: pyrE (DND132_2793, F0JJ97)
  orotidine 5'-phosphate + diphosphate = orotate + 5-phospho-alpha-D-ribose 1-diphosphate [RHEA:10380]
Step 2 of 2: orotidine-5'-phosphate decarboxylase (EC 4.1.1.23). Genes: pyrF (DND132_3352, F0JKV6)
  orotidine 5'-phosphate + H(+) = UMP + CO2 [RHEA:11596]

Not placed at a step:
Member. Genes: pyrD (DND132_0926, F0JI11), pyrD (DND132_2790, F0JJ94)
  (S)-dihydroorotate + A = orotate + AH2 [RHEA:18073]
Other members. Genes: pyrK (DND132_2791, F0JJ95)
